L-serine biosynthesis in Botryotinia calthae

Class: Amino-acid biosynthesis. Proteins placed by automatic annotation (unreviewed entries).

Sub-pathway: L-serine from 3-phospho-D-glycerate
Step 1 of 3: phosphoglycerate dehydrogenase (EC 1.1.1.95). Genes: BOTCAL_0765g00010 (A0A4Y8CG90)
  (2R)-3-phosphoglycerate + NAD(+) = 3-phosphooxypyruvate + NADH + H(+) [RHEA:12641]
Step 2 of 3: phosphoserine transaminase (EC 2.6.1.52). Genes: BOTCAL_0240g00180 (A0A4Y8CX48)
  O-phospho-L-serine + 2-oxoglutarate = 3-phosphooxypyruvate + L-glutamate [RHEA:14329]
  4-(phosphooxy)-L-threonine + 2-oxoglutarate = (R)-3-hydroxy-2-oxo-4-phosphooxybutanoate + L-glutamate [RHEA:16573]

Not placed at a step:
Other members. Genes: BOTCAL_0105g00010 (A0A4Y8D5Q9)
